Pathway: Other glycan degradation - Glutamicibacter sp. ZJUTW
KEGG pathway glu00511
Organism: Glutamicibacter sp. ZJUTW (Prokaryotes > Bacteria > Actinomycetota > Glutamicibacter)
The steps and any description are KEGG's general ones. This genome's genes are matched to them by orthology.
Class: Metabolism > Glycan biosynthesis and metabolism

Genes:
- F0M17_08080: sialidase [K01186; EC 3.2.1.18]
- F0M17_03280: alpha-mannosidase [K01191; EC 3.2.1.24]
